Siroheme biosynthesis in Rhodobacter viridis

Class: Porphyrin-containing compound metabolism. Proteins placed by automatic annotation (unreviewed entries).

Other members. Genes: C8J30_12015 (A0A318TRC1), C8J30_11166 (A0A318U0H7), C8J30_101250 (A0A318U301)
